L-threonine biosynthesis in Bodo saltans

Class: Amino-acid biosynthesis. Proteins placed by automatic annotation (unreviewed entries).

Other members. Genes: BSAL_60840 (A0A0S4ITY7)
